Oxidoreductases: acting on the CH-CH group of donors (EC 1.3) in the metabolic network bigg_Recon3D of Homo sapiens (Human)

- RE0568 (RE0568C): eicosanoyl-CoA + NADP(+) <=> NADPH + (2E)-eicosenoyl-CoA + H(+) [cytoplasm]. Genes: RPL14. EC 1.3.1.93
- RE0576C (RE0576C_1): tetracosanoyl-CoA + NADP(+) <=> NADPH + (2E)-tetracosenoyl-CoA + H(+) [cytoplasm]. EC 1.3.1.93
- Carbonyl Reductase (NADPH) (RE3010X): NADH + H(+) + 12-oxo-leukotriene B4 <=> NAD(+) + leukotriene B4 [peroxisome]. Genes: DHRS4. EC 1.3.1.48
- Carbonyl Reductase (NADPH) (RE3010C): NADH + H(+) + 12-oxo-leukotriene B4 <=> NAD(+) + leukotriene B4 [cytoplasm]. Genes: CBR1 or CBR3. EC 1.3.1.48
- Carbonyl Reductase (NADPH) (RE3010M): NADH + H(+) + 12-oxo-leukotriene B4 <=> NAD(+) + leukotriene B4 [mitochondrion]. Genes: DHRS4. EC 1.3.1.48
- RE3164 (RE3164C): NADP(+) + (11Z,14Z)-eicosadienoyl-CoA <=> NADPH + (2E,11Z,14Z)-eicosatrienoyl-CoA + H(+) [cytoplasm]. EC 1.3.1.93
- RE3229 (RE3229C): (11Z)-eicosenoyl-CoA + NADP(+) <=> NADPH + (2E,11Z)-eicosadienoyl-CoA + H(+) [cytoplasm]. EC 1.3.1.93
- RE3232 (RE3232C): (13Z)-docosenoyl-CoA + NADP(+) <=> NADPH + (2E,13Z)-docosadienoyl-CoA + H(+) [cytoplasm]. EC 1.3.1.93
- RE3236 (RE3236C): (15Z)-tetracosenoyl-CoA + NADP(+) <=> NADPH + (2E,15Z)-tetracosadienoyl-CoA + H(+) [cytoplasm]. EC 1.3.1.93
- 3-oxo-5-alpha-steroid 4-dehydrogenase (SR5AR2r): androst-4-ene-3,17-dione + NADPH + H(+) => NADP(+) + 5alpha-androstan-3,17-dione [endoplasmic reticulum]. Genes: SRD5A1 or SRD5A2. EC 1.3.1.22
- Delta4-3-Oxosteroid 5Beta-Reductase (HMR_2014): androst-4-ene-3,17-dione + NADPH + H(+) <=> NADP(+) + 5alpha-androstan-3,17-dione [cytoplasm]. Genes: AKR1D1. EC 1.3.1.22
- Delta24-sterol reductase Biosynthesis of steroids (r1380): NADPH + H(+) + zymosterol => NADP(+) + 5alpha-cholest-8-en-3beta-ol [endoplasmic reticulum]. Genes: DHCR24. EC 1.3.1.72
- Trans-Tetradec-2-Enoyl Coenzyme A Reductase (r0652_1): (2E)-tetradecenoyl-CoA + NADPH + H(+) <=> tetradecanoyl-CoA + NADP(+) [mitochondrion]. Genes: MECR or PECR. EC 1.3.1.38, 1.3.1.104
- Acyl-Coenzyme A dehydrogenase family, member 9 Bile acid biosynthesis (r0706): (25R)-3alpha,7alpha,12alpha-trihydroxy-5beta-cholestan-26-oyl-CoA + 4 H(+) + O2 => 3alpha,7alpha,12alpha-trihydroxy-5beta-cholest-24-en-26-oyl-CoA + H2O2 [peroxisome]. Genes: ACAD9. EC 1.3.3.6
- RE2407C (RE2407C): NADP(+) + 24,25-dihydrolanosterol <=> NADPH + lanosterol + H(+) [cytoplasm]. EC 1.3.1.72
- Carbonyl Reductase (NADPH) (HMR_1102): leukotriene B4 + NADP(+) => NADPH + H(+) + 12-oxo-leukotriene B4 [mitochondrion]. Genes: CBR1 or CBR3 or DHRS4. EC 1.3.1.48
- Acyl Coenzyme A Oxidase (HMR_3350): (5Z)-tetradecenoyl-CoA + O2 => H2O2 + (2E,5Z)-tetradecadienoyl-CoA [peroxisome]. Genes: ACOX1 or ACOX3. EC 1.3.3.6
- Acyl Coenzyme A Oxidase (HMR_3098): hexanoyl-CoA + O2 => (2E)-hexenoyl-CoA + H2O2 [peroxisome]. Genes: ACOX1 or ACOX3. EC 1.3.3.6
- Long-Chain-Acyl Coenzyme A Dehydrogenase (r1472): (9Z)-octadecenoyl-CoA + FAD => (2E,9Z)-octadecadienoyl-CoA + FADH2 + 2 H(+) [mitochondrion]. Genes: ACADL. EC 1.3.8.8
- Acyl Coenzyme A Oxidase (HMR_3342): (9Z)-octadecenoyl-CoA + O2 => (2E,9Z)-octadecadienoyl-CoA + H2O2 [peroxisome]. Genes: ACOX1 or ACOX3. EC 1.3.3.6
- Very-Long-Chain Enoyl Coenzyme A Reductase (HMR_2210): NADPH + H(+) + (2E)-docosenoyl-CoA => NADP(+) + docosanoyl-CoA [cytoplasm]. Genes: TECRL or TECR. EC 1.3.1.93
- 7-dehydrocholesterol reductase (DHCR72r): NADPH + H(+) + 7-dehydrocholesterol => cholesterol + NADP(+) [endoplasmic reticulum]. Genes: DHCR7. EC 1.3.1.21
- Cholesterol:NADP+ Delta7-Oxidoreductase (HMR_1565): NADPH + H(+) + 7-dehydrocholesterol => cholesterol + NADP(+) [cytoplasm]. Genes: DHCR7. EC 1.3.1.21
- Trans-2-enoyl-CoA reductase (NADPH) (C10:0) (ACOAR4m): decanoyl-CoA + NADP(+) <=> (2E)-decenoyl-CoA + NADPH + H(+) [mitochondrion]. Genes: MECR or PECR. EC 1.3.1.38, 1.3.1.104
- Aldo-keto reductase family 1, member D1 (delta 4-3-ketosteroid-5-beta-reductase) (AKR1D): NADPH + H(+) + 7alpha-hydroxycholest-4-en-3-one => NADP(+) + 7alpha-hydroxy-5beta-cholestan-3-one [cytoplasm]. Genes: AKR1D1. EC 1.3.1.3
- Aldo-keto reductase family 1, member D1 (delta 4-3-ketosteroid-5-beta-reductase) (AKR1D2): NADPH + H(+) + 7alpha,12alpha-dihydroxycholest-4-en-3-one => NADP(+) + 7alpha,12alpha-dihydroxy-5beta-cholestan-3-one [cytoplasm]. Genes: AKR1D1. EC 1.3.1.3
- C-14 sterol reductase (C14STRr): NADPH + H(+) + 4,4-dimethyl-5alpha-cholesta-8,14,24-trien-3beta-ol => NADP(+) + 4,4-dimethyl-5alpha-cholesta-8,24-dien-3beta-ol [endoplasmic reticulum]. Genes: TM7SF2. EC 1.3.1.70
- C 14 sterol reductase (C14STR): NADPH + H(+) + 4,4-dimethyl-5alpha-cholesta-8,14,24-trien-3beta-ol => NADP(+) + 4,4-dimethyl-5alpha-cholesta-8,24-dien-3beta-ol [cytoplasm]. Genes: TM7SF2 or LBR. EC 1.3.1.70
- Trans-2-enoyl-CoA reductase (NADPH) (C6:0) (ACOAR2m): hexanoyl-CoA + NADP(+) <=> (2E)-hexenoyl-CoA + NADPH + H(+) [mitochondrion]. Genes: MECR or PECR. EC 1.3.1.38, 1.3.1.104
- Acyl Coenzyme A Oxidase (RE3157X): (6Z,9Z,12Z,15Z,18Z)-tetracosapentaenoyl-CoA + O2 => (2E,6Z,9Z,12Z,15Z,18Z)-tetracosahexaenoyl-CoA + H2O2 [peroxisome]. Genes: ACOX1 or ACOX3 or ACOX2. EC 1.3.3.6
- Acyl Coenzyme A Oxidase (HMR_3094): octanoyl-CoA + O2 => (2E)-octenoyl-CoA + H2O2 [peroxisome]. Genes: ACOX1 or ACOX3. EC 1.3.3.6
- Acyl CoA oxidase decanoyl CoA peroxisomal (ACOAO4p): decanoyl-CoA + O2 => (2E)-decenoyl-CoA + H2O2 [peroxisome]. Genes: ACOX1 or ACOX3. EC 1.3.3.6
- Medium-Chain Acyl Coenzyme A Dehydrogenase (HMR_3149): octanoyl-CoA + FAD => FADH2 + (2E)-octenoyl-CoA + 2 H(+) [mitochondrion]. Genes: ACADM or ACAD9. EC 1.3.8.7
- Medium-Chain Acyl Coenzyme A Dehydrogenase (HMR_3115): octadecanoyl-CoA + FAD => (2E)-octadecenoyl-CoA + FADH2 + 2 H(+) [mitochondrion]. Genes: ACADM or ACAD9 or ACADVL or ACADL. EC 1.3.8.8
- 2-methylacyl-coa dehydrogenase, 2-Methylprop-2-enoyl-CoA forming (ACOAD9m): 2-methylpropanoyl-CoA + FAD => 2-methylpropenoyl-CoA + FADH2 + 2 H(+) [mitochondrion]. Genes: ACADM or ACAD8. EC 1.3.8, 1.3.8.-, 1.3.99, 1.3.99.12
- Acyl CoA oxidase dodecanoyl CoA peroxisomal (ACOAO5p): dodecanoyl-CoA + O2 => (2E)-dodecenoyl-CoA + H2O2 [peroxisome]. Genes: ACOX1 or ACOX3. EC 1.3.3.6
- Acyl-CoA Oxidase (r1444): tetradecanoyl-CoA + O2 => (2E)-tetradecenoyl-CoA + H2O2 [peroxisome]. Genes: ACOX1 or ACOX3. EC 1.3.3.6
- Acyl CoA oxidase hexadecanoyl CoA peroxisomal (ACOAO7p): hexadecanoyl-CoA + O2 => (2E)-hexadecenoyl-CoA + H2O2 [peroxisome]. Genes: ACOX1. EC 1.3.3.6
- Acyl CoA oxidase octadecanoyl CoA peroxisomal (ACOAO8p): octadecanoyl-CoA + O2 => (2E)-octadecenoyl-CoA + H2O2 [peroxisome]. Genes: ACOX1 or ACOX3. EC 1.3.3.6
- Trans-2-enoyl-CoA reductase (NADPH) (C16:0) (ACOAR7m): (2E)-hexadecenoyl-CoA + NADPH + H(+) <=> hexadecanoyl-CoA + NADP(+) [mitochondrion]. Genes: MECR or PECR. EC 1.3.1.104, 1.3.1.38
- Nad(p)h biliverdin reductase (BILIRED): NADPH + H(+) + biliverdin IXalpha => NADP(+) + (4Z,15Z)-bilirubin IXalpha [cytoplasm]. Genes: BLVRA or BLVRB. EC 1.3.1.24
- Nadh biliverdin reductase (BILIRED2): NADH + H(+) + biliverdin IXalpha => NAD(+) + (4Z,15Z)-bilirubin IXalpha [cytoplasm]. Genes: BLVRA or BLVRB. EC 1.3.1.24
- Acyl Coenzyme A Oxidase (HMR_3062): tetracosanoyl-CoA + O2 => (2E)-tetracosenoyl-CoA + H2O2 [peroxisome]. Genes: ACOX1 or ACOX3. EC 1.3.3.6
- Acyl Coenzyme A Oxidase (HMR_3066): docosanoyl-CoA + O2 => H2O2 + (2E)-docosenoyl-CoA [peroxisome]. Genes: ACOX1 or ACOX3. EC 1.3.3.6
- Presqualene Diphosphate:Farnesyl-Diphosphate Farnesyltransferase (r0575): diphosphate + squalene + NADP(+) <=> NADPH + H(+) + presqualene diphosphate [endoplasmic reticulum]. Genes: FDFT1. EC 1.3.1.96
- Presqualene-Diphosphate Diphosphate-Lyase (Reducing, Squalene-Forming) (HMR_1467): NADPH + H(+) + presqualene diphosphate => diphosphate + squalene + NADP(+) [cytoplasm]. Genes: FDFT1. EC 1.3.1.96
- Acyl Coenzyme A Oxidase (HMR_3070): eicosanoyl-CoA + O2 => (2E)-eicosenoyl-CoA + H2O2 [peroxisome]. Genes: ACOX1 or ACOX3. EC 1.3.3.6
- Succinate:Ubiquinone Oxidoreductase (r0509): ubiquinone-10 + succinate => ubiquinol-10 + fumarate [mitochondrion]. Genes: SDHC and SDHD and SDHA and SDHB. EC 1.3.5.1
- Very-Long-Chain Enoyl Coenzyme A Reductase (HMR_2219): (2E)-hexacosenoyl-CoA + NADPH + H(+) => hexacosanoyl-CoA + NADP(+) [cytoplasm]. Genes: TECRL or TECR. EC 1.3.1.93
- HMR 2391 (HMR_2391): (2E,7Z,10Z,13Z,16Z)-docosapentaenoyl-CoA + NADPH + H(+) => (7Z,10Z,13Z,16Z)-docosatetraenoyl-CoA + NADP(+) [cytoplasm]. EC 1.3.1.93
- Acyl Coenzyme A Oxidase (HMR_3057): hexacosanoyl-CoA + O2 => (2E)-hexacosenoyl-CoA + H2O2 [peroxisome]. Genes: ACOX1 or ACOX3. EC 1.3.3.6
- Trans-2-enoyl-CoA reductase (NADPH) (C12:0) (ACOAR5m): dodecanoyl-CoA + NADP(+) <=> (2E)-dodecenoyl-CoA + NADPH + H(+) [mitochondrion]. Genes: MECR or PECR. EC 1.3.1.38, 1.3.1.104
- Trans-2-enoyl-CoA reductase (18:0) (NADPH) (ECOAR): octadecanoyl-CoA + NADP(+) <=> (2E)-octadecenoyl-CoA + NADPH + H(+) [cytoplasm]. EC 1.3.1.93
- Acyl-CoA dehydrogenase (6:0) (ACOADH60_m): hexanoyl-CoA + FAD => (2E)-hexenoyl-CoA + FADH2 + 2 H(+) [mitochondrion]. Genes: ACADSB. EC 1.3.8.5
- Acyl-CoA dehydrogenase (10:0) (ACOADH100_m): decanoyl-CoA + FAD => FADH2 + (2E)-decenoyl-CoA + 2 H(+) [mitochondrion]. Genes: ACADM or ACAD9. EC 1.3.8.7
- Trans-Oct-2-Enoyl Coenzyme A Reductase (r0633): octanoyl-CoA + NADP(+) <=> (2E)-octenoyl-CoA + NADPH + H(+) [mitochondrion]. Genes: MECR or PECR. EC 1.3.1.38, 1.3.1.104
- Acyl-CoA dehydrogenase (12:0) (ACOADH120_m): dodecanoyl-CoA + FAD => (2E)-dodecenoyl-CoA + FADH2 + 2 H(+) [mitochondrion]. Genes: ACADM or ACAD9 or ACADVL or ACADL. EC 1.3.8.7, 1.3.8.8
- Medium-Chain Acyl Coenzyme A Dehydrogenase (HMR_3128): tetradecanoyl-CoA + FAD => (2E)-tetradecenoyl-CoA + FADH2 + 2 H(+) [mitochondrion]. Genes: ACADM or ACAD9 or ACADVL or ACADL. EC 1.3.8.7, 1.3.8.8, 1.3.8.9
- Acyl-CoA dehydrogenase (16:0) (ACOADH160_m): hexadecanoyl-CoA + FAD => (2E)-hexadecenoyl-CoA + FADH2 + 2 H(+) [mitochondrion]. Genes: ACADM or ACAD9 or ACADVL or ACADL. EC 1.3.8.7, 1.3.8.8, 1.3.8.9
- Isovaleryl-coa dehydrogenase (ACOAD8m): 3-methylbutanoyl-CoA + FAD => 3-methylbut-2-enoyl-CoA + FADH2 + 2 H(+) [mitochondrion]. Genes: 3712_AT1. EC 1.3.8.4
- Succinate dehydrogenase (SUCD1m): FADH2 + 2 H(+) + fumarate <=> FAD + succinate [mitochondrion]. Genes: SDHC and SDHD and SDHA and SDHB. EC 1.3.5.1
- Protoporphyrinogen oxidase (aerobic) (PPPGO2_1): protoporphyrinogen IX + 3 O2 => protoporphyrin IX + 3 H2O2 [cytoplasm]. Genes: PPOX. EC 1.3.3.4
- Delta14-Sterol Reductase (HMR_1540/RE3134C): NADP(+) + 4,4-dimethyl-5alpha-cholest-8-en-3beta-ol <=> NADPH + 4,4-dimethyl-8,14-cholestadien-3beta-ol + H(+) [cytoplasm]. Genes: TM7SF2 or TM7SF2 or LBR. EC 1.3.1.70
- 5,6-Dihydrothymine:NAD+ oxidoreductase Pyrimidine metabolism (r0330): NADH + thymine + H(+) => NAD(+) + 5,6-dihydrothymine [cytoplasm]. EC 1.3.1.1
- 5,6-Dihydrothymine:NAD+ oxidoreductase Pyrimidine metabolism (r0331): NADH + thymine + H(+) => NAD(+) + 5,6-dihydrothymine [mitochondrion]. EC 1.3.1.1
- Protoporphyrinogen oxidase (aerobic) (PPPGO): 2 protoporphyrinogen IX + 3 O2 => 2 protoporphyrin IX + 6 H2O [cytoplasm]. EC 1.3.3.4
- Protoporphyrinogen oxidase mitochondrial (PPPGOm): 2 protoporphyrinogen IX + 3 O2 => 2 protoporphyrin IX + 6 H2O [mitochondrion]. Genes: PPOX. EC 1.3.3.4
- 3-oxo-5-alpha-steroid 4-dehydrogenase (SR5ARr): testosterone + NADPH + H(+) => 17beta-hydroxy-5alpha-androstan-3-one + NADP(+) [endoplasmic reticulum]. Genes: SRD5A1 or SRD5A2. EC 1.3.1.22
- 3-Oxo-5Alpha-Steroid 4-Dehydrogenase (NADP+) (HMR_1976): testosterone + NADPH + H(+) => 17beta-hydroxy-5alpha-androstan-3-one + NADP(+) [cytoplasm]. Genes: SRD5A1 or SRD5A2 or SRD5A3. EC 1.3.1.22
- Hexadecanal:NADP+ delta2-oxidoreductase (r1457): 2-hexadecenal + NADPH + H(+) => NADP(+) + hexadecanal [cytoplasm]. EC 1.3.1.27
- Transferred to 1.3.1.30 And 1.3.1.22 (HMR_2002): progesterone + NADPH + H(+) <=> 5alpha-pregnane-3,20-dione + NADP(+) [cytoplasm]. EC 1.3.1.22
- 2-methylacyl-coa dehydrogenase, trans-2-Methylbut-2-enoyl-CoA forming (ACOAD10m): FAD + (2S)-2-methylbutanoyl-CoA => FADH2 + (2E)-2-methylbut-2-enoyl-CoA + 2 H(+) [mitochondrion]. Genes: ACADM or ACADSB. EC 1.3.99.12, 1.3.99.3
- Acyl Coenzyme A Oxidase (HMR_3102): butanoyl-CoA + O2 => (2E)-butenoyl-CoA + H2O2 [peroxisome]. Genes: ACOX1 or ACOX3. EC 1.3.3.6
- Acyl-CoA dehydrogenase (butanoyl-CoA), mitochondrial (ACOAD1fm): butanoyl-CoA + FAD => FADH2 + (2E)-butenoyl-CoA + 2 H(+) [mitochondrion]. Genes: ACADM or ACAD8 or ACAD9 or ACADS or ACAD10 or ACAD11 or ACADSB. EC 1.3.8.7, 1.3.8.1
- Glutaryl-CoA dehydrogenase (mitochondria) (GLUTCOADHm): glutaryl-CoA + FAD => FADH2 + (2E)-butenoyl-CoA + CO2 + H(+) [mitochondrion]. Genes: GCDH. EC 1.3.8.6
- Dihydrouracil dehydrogenase (NADP) (DURAD): uracil + NADPH + H(+) <=> NADP(+) + 5,6-dihydrouracil [cytoplasm]. Genes: DPYD. EC 1.3.1.2
- Dihydrothymin dehydrogenase (NADP) (DURAD2): NADP(+) + 5,6-dihydrothymine <=> thymine + NADPH + H(+) [cytoplasm]. Genes: DPYD. EC 1.3.1.2
- Dihydrouracil dehydrogenase (NAD) (DURADx): NAD(+) + 5,6-dihydrouracil => NADH + uracil + H(+) [cytoplasm]. EC 1.3.1.1
- Lanosterol D24-reductase Biosynthesis of steroids (r0783): NADP(+) + lathosterol <=> NADPH + H(+) + 5alpha-cholesta-7,24-dien-3beta-ol [endoplasmic reticulum]. Genes: DHCR24. EC 1.3.1.72
- Coproporphyrinogen oxidase (O2 required) (CPPPGO): 2 H(+) + O2 + coproporphyrinogen III => 2 CO2 + protoporphyrinogen IX + 2 H2O [cytoplasm]. Genes: CPOX. EC 1.3.3.3
- 7-dehydrocholesterol reductase (DHCR71r): NADPH + H(+) + 7-dehydrodesmosterol => NADP(+) + desmosterol [endoplasmic reticulum]. Genes: DHCR7. EC 1.3.1.21
- 7-Dehydrocholesterol Reductase (RE2410C): NADP(+) + desmosterol <=> NADPH + H(+) + 7-dehydrodesmosterol [cytoplasm]. EC 1.3.1.21
- Desmosterol Reductase (DSREDUCr): NADPH + H(+) + desmosterol => cholesterol + NADP(+) [endoplasmic reticulum]. Genes: DHCR24. EC 1.3.1.72
- Desmosterol reductase (DSMSTOLR): NADPH + H(+) + desmosterol => cholesterol + NADP(+) [cytoplasm]. Genes: DHCR24. EC 1.3.1.72
